# Valine, leucine and isoleucine biosynthesis - Luteibacter aegosomatis
KEGG pathway laeg00290
Organism: Luteibacter aegosomatis (Prokaryotes > Bacteria > other Gammaproteobacteria > Luteibacter)
Projected from a reference pathway through KEGG orthologs, so not all of it need apply to this organism.
Only part of this genome's gene assignments is listed here.
Class: Metabolism > Amino acid metabolism

[Valine/isoleucine biosynthesis, pyruvate => valine / 2-oxobutanoate => isoleucine (module M00019, complete in this genome)]
1) Pyruvate => (S)-2-Acetolactate. (S)-2-Acetolactate + CO2 <=> 2 Pyruvate (R00226, EC 2.2.1.6). Catalysed by acetolactate synthase I/II/III large subunit: ilvB (L2Y94_19810); acetolactate synthase I/III small subunit: ilvN (L2Y94_19815).
2) (S)-2-Acetolactate <=> 3-Hydroxy-3-methyl-2-oxobutanoic acid (R05071, EC 1.1.1.86). Catalysed by ketol-acid reductoisomerase: ilvC (L2Y94_19805).
3) 3-Hydroxy-3-methyl-2-oxobutanoic acid <=> (R)-2,3-Dihydroxy-3-methylbutanoate. (R)-2,3-Dihydroxy-3-methylbutanoate + NADP+ <=> 3-Hydroxy-3-methyl-2-oxobutanoic acid + NADPH + H+ (R04440, EC 1.1.1.86). Catalysed by ketol-acid reductoisomerase: ilvC.
- Alternative to steps 2-3: (S)-2-Acetolactate => (R)-2,3-Dihydroxy-3-methylbutanoate. (R)-2,3-Dihydroxy-3-methylbutanoate + NADP+ <=> (S)-2-Acetolactate + NADPH + H+ (R04439, EC 1.1.1.86). Catalysed by ketol-acid reductoisomerase: ilvC.
4) (R)-2,3-Dihydroxy-3-methylbutanoate => 3-Methyl-2-oxobutanoic acid. (R)-2,3-Dihydroxy-3-methylbutanoate <=> 3-Methyl-2-oxobutanoic acid + H2O (R04441, EC 4.2.1.9). Catalysed by dihydroxy-acid dehydratase: ilvD (L2Y94_19800).
5) 3-Methyl-2-oxobutanoic acid => L-Valine. Reaction R01214.
6) New starting compound: 2-Oxobutanoate => (S)-2-Aceto-2-hydroxybutanoate. Pyruvate + 2-Oxobutanoate <=> (S)-2-Aceto-2-hydroxybutanoate + CO2 (R08648, EC 2.2.1.6). Catalysed by acetolactate synthase I/II/III large subunit: ilvB; acetolactate synthase I/III small subunit: ilvN.
7) (S)-2-Aceto-2-hydroxybutanoate <=> (R)-3-Hydroxy-3-methyl-2-oxopentanoate (R05069, EC 1.1.1.86). Catalysed by ketol-acid reductoisomerase: ilvC.
8) (R)-3-Hydroxy-3-methyl-2-oxopentanoate <=> (R)-2,3-Dihydroxy-3-methylpentanoate. (R)-2,3-Dihydroxy-3-methylpentanoate + NADP+ <=> (R)-3-Hydroxy-3-methyl-2-oxopentanoate + NADPH + H+ (R05068, EC 1.1.1.86). Catalysed by ketol-acid reductoisomerase: ilvC.
9) (R)-2,3-Dihydroxy-3-methylpentanoate => (S)-3-Methyl-2-oxopentanoic acid. (R)-2,3-Dihydroxy-3-methylpentanoate <=> (S)-3-Methyl-2-oxopentanoic acid + H2O (R05070, EC 4.2.1.9). Catalysed by dihydroxy-acid dehydratase: ilvD.
10) (S)-3-Methyl-2-oxopentanoic acid => L-Isoleucine. Reaction R02199.

[Isoleucine biosynthesis, pyruvate => 2-oxobutanoate (module M00535, partly present)]
1) Pyruvate => (R)-2-Methylmalate. Reaction R07399.
2) (R)-2-Methylmalate => 2-Methylmaleate. (R)-2-Methylmalate <=> 2-Methylmaleate + H2O (R03896, EC 4.2.1.35). Catalysed by 3-isopropylmalate/(R)-2-methylmalate dehydratase large subunit: leuC (L2Y94_19785); 3-isopropylmalate/(R)-2-methylmalate dehydratase small subunit: leuD (L2Y94_19790).
3) 2-Methylmaleate => D-erythro-3-Methylmalate. 2-Methylmaleate + H2O <=> D-erythro-3-Methylmalate (R03898, EC 4.2.1.35). Catalysed by 3-isopropylmalate/(R)-2-methylmalate dehydratase large subunit: leuC; 3-isopropylmalate/(R)-2-methylmalate dehydratase small subunit: leuD.
4) D-erythro-3-Methylmalate => 2-Oxobutanoate. 2-Oxobutanoate + CO2 + NADH + H+ <=> D-erythro-3-Methylmalate + NAD+ (R00994, EC 1.1.1.85). Catalysed by 3-isopropylmalate dehydrogenase: leuB (L2Y94_19795).

[Leucine biosynthesis, 2-oxoisovalerate => 2-oxoisocaproate (module M00432, partly present)]
1) 3-Methyl-2-oxobutanoic acid + Acetyl-CoA => alpha-Isopropylmalate. Reaction R01213.
2) alpha-Isopropylmalate <=> (2R,3S)-3-Isopropylmalate. alpha-Isopropylmalate <=> 2-Isopropylmaleate + H2O (R03968, EC 4.2.1.33). Catalysed by 3-isopropylmalate/(R)-2-methylmalate dehydratase large subunit: leuC; 3-isopropylmalate/(R)-2-methylmalate dehydratase small subunit: leuD. Then: (2R,3S)-3-Isopropylmalate <=> 2-Isopropylmaleate + H2O (R04001, EC 4.2.1.33). Catalysed by 3-isopropylmalate/(R)-2-methylmalate dehydratase large subunit: leuC; 3-isopropylmalate/(R)-2-methylmalate dehydratase small subunit: leuD.
3) (2R,3S)-3-Isopropylmalate => 4-Methyl-2-oxopentanoate. (2R,3S)-3-Isopropylmalate + NAD+ <=> (2S)-2-Isopropyl-3-oxosuccinate + NADH + H+ (R04426, EC 1.1.1.85). Catalysed by 3-isopropylmalate dehydrogenase: leuB. Then: 4-Methyl-2-oxopentanoate + CO2 <=> (2S)-2-Isopropyl-3-oxosuccinate (R01652). Non-enzymatic.

[Further reactions]
- L-Threonine => 2-Oxobutanoate. L-Threonine <=> 2-Oxobutanoate + Ammonia (R00996, EC 4.3.1.19). Catalysed by threonine dehydratase: L2Y94_19940.
- 3-Methyl-2-oxobutanoic acid <=> L-Valine. L-Valine + Pyruvate <=> 3-Methyl-2-oxobutanoic acid + L-Alanine (R01215, EC 2.6.1.66). Catalysed by alanine-synthesizing transaminase: L2Y94_01970.
- 3-Methyl-2-oxobutanoic acid => L-Valine. L-Valine + H2O + NAD+ <=> 3-Methyl-2-oxobutanoic acid + Ammonia + NADH + H+ (R01434, EC 1.4.1.9). Catalysed by leucine dehydrogenase: L2Y94_07165.
- (S)-3-Methyl-2-oxopentanoic acid => L-Isoleucine. L-Isoleucine + NAD+ + H2O <=> (S)-3-Methyl-2-oxopentanoic acid + Ammonia + NADH + H+ (R02196, EC 1.4.1.9). Catalysed by leucine dehydrogenase: L2Y94_07165.
- L-Leucine <=> 4-Methyl-2-oxopentanoate. L-Leucine + H2O + NAD+ <=> 4-Methyl-2-oxopentanoate + Ammonia + NADH + H+ (R01088, EC 1.4.1.9). Catalysed by leucine dehydrogenase: L2Y94_07165.

[Modules complete in this genome]
- Valine/isoleucine biosynthesis, pyruvate => valine / 2-oxobutanoate => isoleucine (M00019)
- Isoleucine biosynthesis, threonine => 2-oxobutanoate => isoleucine (M00570)
